Ribosome biogenesis in eukaryotes - Camponotus floridanus (Florida carpenter ant)
KEGG pathway cfo03008
Organism: Camponotus floridanus (Florida carpenter ant) (Eukaryotes > Animals > Insects > Hymenoptera)
Derived from the reference map by orthology, which does not show that the pathway is active here.
Class: Genetic Information Processing > Translation

Ribosomes are the cellular factories responsible for making proteins. In eukaryotes, ribosome biogenesis involves the production and correct assembly of four rRNAs and about 80 ribosomal proteins. It requires hundreds of factors not present in the mature particle. In the absence of these proteins, ribosome biogenesis is stalled and cell growth is terminated even under optimal growth conditions. The primary pre-rRNA transcript is assembled into the 90S pre-ribosome, which contains both 40S and 60S assembly factors. Within this complex, the pre-rRNA is cleaved. pre-60S ribosomes are subjected to several sequential processing steps in the nucleoplasm involving numerous assembly intermediates before it is exported to the cytoplasm and matured into the 60S ribosomal subunit. The pre-40S ribosome is matured to the small ribosomal subunit in the cytoplasm by cleavage.

## Genes
CkIIbeta (105257252): casein kinase II subunit beta isoform X1 [K03115]
CkIIalpha (105256631): casein kinase II subunit alpha isoform X1 [K03097; EC 2.7.11.1]
Mat89Ba (105257506): nucleolar protein 6 [K14544]
105256690: ribosomal RNA-processing protein 7 homolog A [K14545]
105250773: WD repeat-containing protein 43 [K14546]
l(3)72Dn (105255732): U3 small nucleolar RNA-associated protein 4 homolog [K14548]
105251899: U3 small nucleolar RNA-associated protein 15 homolog [K14549]
l(2)k09022 (105255022): HEAT repeat-containing protein 1 [K14550]
l(2)05287 (105257336): WD repeat-containing protein 75 [K14552]
wcd (105249056): U3 small nucleolar RNA-associated protein 18 homolog [K14553]
105250628: WD repeat-containing protein 36 [K14554]
105251747: transducin beta-like protein 3 isoform X1 [K14555]
105258137: WD repeat-containing protein 3 [K14556]
105250269: U3 small nucleolar RNA-associated protein 6 homolog [K14557]
105253417: periodic tryptophan protein 2 homolog [K14558]
105257390: U3 small nucleolar ribonucleoprotein protein MPP10 [K14559]
105250367: U3 small nucleolar ribonucleoprotein protein IMP3 [K14560]
105248555: U3 small nucleolar ribonucleoprotein protein IMP4 [K14561]
Fib (105250184): rRNA 2'-O-methyltransferase fibrillarin [K14563; EC 2.1.1.-]
Nop56 (105255399): nucleolar protein 56 [K14564]
nop5 (105258410): nucleolar protein 58 [K14565]
hoip (105249083): NHP2-like protein 1 homolog [K12845]
Nop60B (105255430): H/ACA ribonucleoprotein complex subunit 4 [K11131; EC 5.4.99.-]
NHP2 (105256242): H/ACA ribonucleoprotein complex subunit 2-like protein isoform X1 [K11129]
Gar1 (105249044): H/ACA ribonucleoprotein complex subunit 1 isoform X1 [K11128]
Nop10 (105258997): H/ACA ribonucleoprotein complex subunit 3 [K11130]
Bka (105250767): rRNA-processing protein FCF1 homolog [K14566]
105257181: U3 small nucleolar RNA-associated protein 14 homolog C [K14567]
drosha (105256661): ribonuclease 3 [K03685; EC 3.1.26.3]
105250085: ribosomal RNA small subunit methyltransferase NEP1 [K14568; EC 2.1.1.260]
105254786: ribosome biogenesis protein BMS1 homolog [K14569]
l(1)G0020 (105251894): RNA cytidine acetyltransferase [K14521; EC 2.3.1.-]
Rtc1 (105256153): RNA 3'-terminal phosphate cyclase-like protein [K11108]
105249003: ribonucleases P/MRP protein subunit POP1 [K01164; EC 3.1.26.5]
105254001: ribonucleases P/MRP protein subunit POP1 [K01164; EC 3.1.26.5]
105257859: ribonucleases P/MRP protein subunit POP1 isoform X1 [K01164; EC 3.1.26.5]
105257860: ribonucleases P/MRP protein subunit POP1 isoform X1 [K01164; EC 3.1.26.5]
105259362: ribonucleases P/MRP protein subunit POP1 [K01164; EC 3.1.26.5]
105259551: ribonucleases P/MRP protein subunit POP1-like isoform X2 [K01164; EC 3.1.26.5]
Pop1 (105259552): ribonucleases P/MRP protein subunit POP1 [K01164; EC 3.1.26.5]
109609722: ribonucleases P/MRP protein subunit POP1 [K01164; EC 3.1.26.5]
112638549: ribonucleases P/MRP protein subunit POP1-like isoform X1 [K01164; EC 3.1.26.5]
112638551: ribonucleases P/MRP protein subunit POP1-like [K01164; EC 3.1.26.5]
112638554: ribonucleases P/MRP protein subunit POP1-like [K01164; EC 3.1.26.5]
Pop4 (105257441): ribonuclease P protein subunit p29 [K03538; EC 3.1.26.5]
Pop5 (105259455): ribonuclease P/MRP protein subunit POP5 isoform X2 [K03537; EC 3.1.26.5]
Rpp25 (105253907): ribonuclease P protein subunit p25-like protein isoform X1 [K14525; EC 3.1.26.5]
Rpp20 (105256529): ribonuclease P protein subunit p20 [K14527; EC 3.1.26.5]
Rpp30 (105250600): ribonuclease P protein subunit p30 [K03539; EC 3.1.26.5]
105254597: LOW QUALITY PROTEIN: ribonuclease P protein subunit p40 [K14530; EC 3.1.26.5]
105250441: RNA exonuclease 1 homolog [K14570; EC 3.1.-.-]
Rexo5 (105255300): RNA exonuclease 5 [K14570; EC 3.1.-.-]
105258637: RNA exonuclease 3 isoform X1 [K14570; EC 3.1.-.-]
105252881: probable oligoribonuclease isoform X1 [K13288; EC 3.1.-.-]
105259095: probable oligoribonuclease [K13288; EC 3.1.-.-]
pcm (105251517): 5'-3' exoribonuclease 1 isoform X1 [K12618; EC 3.1.13.-]
Rat1 (105249372): 5'-3' exoribonuclease 2 homolog isoform X1 [K12619; EC 3.1.13.-]
Non1 (105255101): nucleolar GTP-binding protein 1 [K06943]
Ns2 (105253264): nucleolar GTP-binding protein 2 [K14537]
Ns1 (105254111): guanine nucleotide-binding protein-like 3 homolog [K14538]
smid (105257415): nuclear valosin-containing protein-like [K14571]
105251396: midasin [K14572]
105251853: RNA-binding protein 28 [K14573]
105254596: RNA-binding protein NOB1 [K11883]
Ran (105247973): GTP-binding nuclear protein Ran [K07936]
emb (105249628): exportin-1 [K14290]
Nmd3 (105249888): 60S ribosomal export protein NMD3 [K07562]
105250778: nuclear RNA export factor 1 [K14284]
105253200: nuclear RNA export factor 1 [K14284]
105257972: nuclear RNA export factor 1 [K14284]
Nxt1 (105248026): NTF2-related export protein [K14285]
eIF6 (105254996): eukaryotic translation initiation factor 6 [K03264]
Sbds (105256123): ribosome maturation protein SBDS [K14574]
105251418: elongation factor-like GTPase 1 isoform X1 [K14536; EC 3.6.5.-]
Ns3 (105254795): large subunit GTPase 1 homolog isoform X1 [K14539; EC 3.6.1.-]
105258933: spermatogenesis-associated protein 5 isoform X1 [K14575]
Ak6 (105258116): adenylate kinase isoenzyme 6 [K18532; EC 2.7.4.3]
RIOK1 (105255794): serine/threonine-protein kinase RIO1 isoform X1 [K07178; EC 2.7.11.1]
RIOK2 (105248293): serine/threonine-protein kinase RIO2 [K07179; EC 2.7.11.1]
112637684: small subunit ribosomal RNA [K01979]
112638014: small subunit ribosomal RNA [K01979]
112638022: small subunit ribosomal RNA [K01979]
112639832: small subunit ribosomal RNA [K01979]
112639885: small subunit ribosomal RNA [K01979]
112637420: 5.8S ribosomal RNA [K01986]
112638013: 5.8S ribosomal RNA [K01986]
112638019: 5.8S ribosomal RNA [K01986]
112638020: 5.8S ribosomal RNA [K01986]
112638021: 5.8S ribosomal RNA [K01986]
112639882: 5.8S ribosomal RNA [K01986]
112638015: large subunit ribosomal RNA [K01982]
112638016: large subunit ribosomal RNA [K01982]
112638017: large subunit ribosomal RNA [K01982]
112637153: 5S ribosomal RNA [K01981]
112637503: 5S ribosomal RNA [K01981]
112637504: 5S ribosomal RNA [K01981]
112637505: 5S ribosomal RNA [K01981]
112637635: 5S ribosomal RNA [K01981]
112637660: 5S ribosomal RNA [K01981]
112637661: 5S ribosomal RNA [K01981]
112637696: 5S ribosomal RNA [K01981]
112637697: 5S ribosomal RNA [K01981]
112637698: 5S ribosomal RNA [K01981]
112637699: 5S ribosomal RNA [K01981]
112637701: 5S ribosomal RNA [K01981]
112637702: 5S ribosomal RNA [K01981]
112637771: 5S ribosomal RNA [K01981]
112639785: 5S ribosomal RNA [K01981]
112639995: 5S ribosomal RNA [K01981]
112637493: small nucleolar RNA U3 [K14483]
112637494: small nucleolar RNA U3 [K14483]
112637629: small nucleolar RNA U3 [K14483]
112637630: small nucleolar RNA U3 [K14483]
112637662: small nucleolar RNA U3 [K14483]
112639255: small nucleolar RNA U3 [K14483]
